A KEGG organism pathway
Organism: Kyrpidia spormannii (Prokaryotes > Bacteria > Bacilli > Kyrpidia)
Projected from a reference pathway through KEGG orthologs, so not all of it need apply to this organism.

Reaction sequence 1:
(1) D-Fructose 6-phosphate => D-Glucosamine 6-phosphate. L-Glutamine + D-Fructose 6-phosphate <=> L-Glutamate + D-Glucosamine 6-phosphate (R00768, EC 2.6.1.16). Catalysed by glutamine---fructose-6-phosphate transaminase (isomerizing): glmS (CVV65_01025).
(2) D-Glucosamine 6-phosphate <=> alpha-D-Glucosamine 1-phosphate. alpha-D-Glucosamine 1-phosphate <=> D-Glucosamine 6-phosphate (R02060, EC 5.4.2.10). Catalysed by phosphoglucosamine mutase: CVV65_01015.
(3) alpha-D-Glucosamine 1-phosphate => N-Acetyl-alpha-D-glucosamine 1-phosphate. Acetyl-CoA + alpha-D-Glucosamine 1-phosphate <=> CoA + N-Acetyl-alpha-D-glucosamine 1-phosphate (R05332, EC 2.3.1.157). Catalysed by bifunctional UDP-N-acetylglucosamine pyrophosphorylase / glucosamine-1-phosphate N-acetyltransferase: glmU (CVV65_00370).
(4) N-Acetyl-alpha-D-glucosamine 1-phosphate => UDP-N-acetyl-alpha-D-glucosamine. UTP + N-Acetyl-alpha-D-glucosamine 1-phosphate <=> Diphosphate + UDP-N-acetyl-alpha-D-glucosamine (R00416, EC 2.7.7.23). Catalysed by bifunctional UDP-N-acetylglucosamine pyrophosphorylase / glucosamine-1-phosphate N-acetyltransferase: glmU.
(5) UDP-N-acetyl-alpha-D-glucosamine => UDP-N-acetyl-3-(1-carboxyvinyl)-D-glucosamine. Phosphoenolpyruvate + UDP-N-acetyl-alpha-D-glucosamine <=> UDP-N-acetyl-3-(1-carboxyvinyl)-D-glucosamine + Orthophosphate (R00660, EC 2.5.1.7). Catalysed by UDP-N-acetylglucosamine 1-carboxyvinyltransferase: murA (CVV65_07130), murA (CVV65_15890).
(6) UDP-N-acetyl-3-(1-carboxyvinyl)-D-glucosamine => UDP-N-acetylmuramate. UDP-N-acetylmuramate + NAD+ <=> UDP-N-acetyl-3-(1-carboxyvinyl)-D-glucosamine + NADH + H+ (R03191, EC 1.3.1.98). Catalysed by UDP-N-acetylmuramate dehydrogenase: CVV65_07125. Alternatively: UDP-N-acetylmuramate + NADP+ <=> UDP-N-acetyl-3-(1-carboxyvinyl)-D-glucosamine + NADPH + H+ (R03192, EC 1.3.1.98). Catalysed by UDP-N-acetylmuramate dehydrogenase: CVV65_07125.

Reaction sequence 2:
(1) alpha-D-Glucose => alpha-D-Glucose 6-phosphate. ATP + alpha-D-Glucose <=> ADP + alpha-D-Glucose 6-phosphate (R01786, EC 2.7.1.2). Catalysed by glucokinase: CVV65_12065.
(2) alpha-D-Glucose 6-phosphate <=> D-Glucose 1-phosphate. D-Glucose 1-phosphate <=> alpha-D-Glucose 6-phosphate (R00959, EC 5.4.2.2). Catalysed by phosphoglucomutase: CVV65_01945.
(3) D-Glucose 1-phosphate <=> UDP-glucose. UTP + D-Glucose 1-phosphate <=> Diphosphate + UDP-glucose (R00289, EC 2.7.7.9). Catalysed by UTP--glucose-1-phosphate uridylyltransferase: galU (CVV65_01465).

Reaction sequence 3 (genes listed for only part of it):
(1) D-Fructose 6-phosphate <=> D-Mannose 6-phosphate. D-Mannose 6-phosphate <=> D-Fructose 6-phosphate (R00772, EC 5.3.1.8). Catalysed by mannose-6-phosphate isomerase: CVV65_04885.
(2) D-Mannose 6-phosphate <=> D-Mannose 1-phosphate. Reaction R01818. No gene is listed for this step.
(3) D-Mannose 1-phosphate <=> GDP-mannose. GTP + D-Mannose 1-phosphate <=> Diphosphate + GDP-mannose (R00885, EC 2.7.7.13). Catalysed by mannose-1-phosphate guanylyltransferase: CVV65_04890.

Further reactions:
* alpha-D-Galactose 1-phosphate <=> UDP-alpha-D-galactose. UDP-glucose + alpha-D-Galactose 1-phosphate <=> D-Glucose 1-phosphate + UDP-alpha-D-galactose (R00955, EC 2.7.7.12). Catalysed by UDPglucose--hexose-1-phosphate uridylyltransferase: CVV65_06490.
* UDP-glucose <=> UDP-alpha-D-galactose (R00291, EC 5.1.3.2). Catalysed by UDP-glucose 4-epimerase: galE (CVV65_01540), CVV65_01685, CVV65_01785.
* UDP-N-acetyl-alpha-D-glucosamine <=> UDP-N-acetyl-D-mannosamine (R00420, EC 5.1.3.14). Catalysed by UDP-N-acetylglucosamine 2-epimerase (non-hydrolysing): CVV65_10765.
* N-Acetyl-D-glucosamine 6-phosphate => D-Glucosamine 6-phosphate. N-Acetyl-D-glucosamine 6-phosphate + H2O <=> D-Glucosamine 6-phosphate + Acetate (R02059, EC 3.5.1.25). Catalysed by N-acetylglucosamine-6-phosphate deacetylase: nagA (CVV65_04255).
* alpha-D-Glucose 6-phosphate <=> beta-D-Fructose 6-phosphate (R02740, EC 5.3.1.9). Catalysed by glucose-6-phosphate isomerase: CVV65_06905.
* alpha-D-Glucose 6-phosphate <=> D-Fructose 6-phosphate (R13199, EC 5.3.1.9). Catalysed by glucose-6-phosphate isomerase: CVV65_06905.
* D-Glucose 1-phosphate => dTDP-glucose. dTTP + D-Glucose 1-phosphate <=> Diphosphate + dTDP-glucose (R02328, EC 2.7.7.24). Catalysed by glucose-1-phosphate thymidylyltransferase: rfbA (CVV65_01745).
* D-Fructose => D-Fructose 6-phosphate. ATP + D-Fructose <=> ADP + D-Fructose 6-phosphate (R00760, EC 2.7.1.4). Catalysed by fructokinase: CVV65_09395.

The pathway described above: Amino sugar and nucleotide sugar metabolism - Kyrpidia spormannii
KEGG pathway kyr00520
Class: Metabolism > Glycan biosynthesis and metabolism

Modules complete in this genome:
* UDP-Glc biosynthesis, Glc => UDP-Glc (M00549)
* UDP-GlcNAc biosynthesis, prokaryotes, Fru-6P => UDP-GlcNAc (M00909)
* UDP-MurNAc biosynthesis, Fru-6P => UDP-MurNAc (M00995)
